Phenylalanine, tyrosine and tryptophan biosynthesis - Humibacter sp. BT305
KEGG pathway hum00400
Organism: Humibacter sp. BT305 (Prokaryotes > Bacteria > Actinomycetota > Humibacter)
Projected from a reference pathway through KEGG orthologs, so not all of it need apply to this organism.
Class: Metabolism > Amino acid metabolism

[Shikimate pathway, phosphoenolpyruvate + erythrose-4P => chorismate (module M00022, partly present)]
Step 1: Phosphoenolpyruvate + D-Erythrose 4-phosphate => 2-Dehydro-3-deoxy-D-arabino-heptonate 7-phosphate. Phosphoenolpyruvate + D-Erythrose 4-phosphate + H2O <=> 2-Dehydro-3-deoxy-D-arabino-heptonate 7-phosphate + Orthophosphate (R01826, EC 2.5.1.54). Catalysed by 3-deoxy-7-phosphoheptulonate synthase: DVJ78_13005.
Step 2: 2-Dehydro-3-deoxy-D-arabino-heptonate 7-phosphate => 3-Dehydroquinate. 2-Dehydro-3-deoxy-D-arabino-heptonate 7-phosphate <=> 3-Dehydroquinate + Orthophosphate (R03083, EC 4.2.3.4). Catalysed by 3-dehydroquinate synthase: DVJ78_11465.
Step 3: 3-Dehydroquinate <=> 3-Dehydroshikimate. 3-Dehydroquinate <=> 3-Dehydroshikimate + H2O (R03084, EC 4.2.1.10). Catalysed by 3-dehydroquinate dehydratase II: DVJ78_11470.
Step 4: 3-Dehydroshikimate <=> Shikimate. Reaction R02413. No gene is listed for this step.
Step 5: Shikimate => Shikimate 3-phosphate. ATP + Shikimate <=> ADP + Shikimate 3-phosphate (R02412, EC 2.7.1.71). Catalysed by shikimate kinase: DVJ78_11460.
Step 6: Shikimate 3-phosphate <=> 5-O-(1-Carboxyvinyl)-3-phosphoshikimate. Phosphoenolpyruvate + Shikimate 3-phosphate <=> Orthophosphate + 5-O-(1-Carboxyvinyl)-3-phosphoshikimate (R03460, EC 2.5.1.19). Catalysed by 3-phosphoshikimate 1-carboxyvinyltransferase: aroA (DVJ78_10320).
Step 7: 5-O-(1-Carboxyvinyl)-3-phosphoshikimate => Chorismate. 5-O-(1-Carboxyvinyl)-3-phosphoshikimate <=> Chorismate + Orthophosphate (R01714, EC 4.2.3.5). Catalysed by chorismate synthase: DVJ78_11455.

[Tryptophan biosynthesis, chorismate => tryptophan (module M00023, partly present)]
Step 1: Chorismate => Anthranilate. Chorismate + Ammonia <=> Anthranilate + Pyruvate + H2O (R00985, EC 4.1.3.27). Catalysed by anthranilate synthase component I: DVJ78_11585. Alternatively: Chorismate + L-Glutamine <=> Anthranilate + Pyruvate + L-Glutamate (R00986, EC 4.1.3.27). Catalysed by anthranilate synthase component I: DVJ78_11585.
Step 2: Anthranilate <=> N-(5-Phospho-D-ribosyl)anthranilate. N-(5-Phospho-D-ribosyl)anthranilate + Diphosphate <=> Anthranilate + 5-Phospho-alpha-D-ribose 1-diphosphate (R01073, EC 2.4.2.18). Catalysed by anthranilate phosphoribosyltransferase: trpD (DVJ78_12800).
Step 3: N-(5-Phospho-D-ribosyl)anthranilate <=> 1-(2-Carboxyphenylamino)-1-deoxy-D-ribulose 5-phosphate (R03509, EC 5.3.1.24). Catalysed by phosphoribosylanthranilate isomerase: DVJ78_03310; phosphoribosyl isomerase A: DVJ78_14020.
Step 4: 1-(2-Carboxyphenylamino)-1-deoxy-D-ribulose 5-phosphate <=> Indoleglycerol phosphate. 1-(2-Carboxyphenylamino)-1-deoxy-D-ribulose 5-phosphate <=> Indoleglycerol phosphate + CO2 + H2O (R03508, EC 4.1.1.48). Catalysed by indole-3-glycerol phosphate synthase: DVJ78_11600.
Step 5: Indoleglycerol phosphate <=> L-Tryptophan. L-Serine + Indoleglycerol phosphate <=> L-Tryptophan + D-Glyceraldehyde 3-phosphate + H2O (R02722, EC 4.2.1.20). Catalysed by tryptophan synthase alpha chain: DVJ78_11610; tryptophan synthase beta chain: trpB (DVJ78_11605).

[Phenylalanine biosynthesis, chorismate => phenylpyruvate => phenylalanine (module M00024, partly present)]
Step 1: Chorismate <=> Prephenate (R01715, EC 5.4.99.5). Catalysed by chorismate mutase: DVJ78_04725; chorismate mutase: aroQ (DVJ78_05155).
Step 2: Prephenate => Phenylpyruvate. Prephenate <=> Phenylpyruvate + H2O + CO2 (R01373, EC 4.2.1.51). Catalysed by prephenate dehydratase: DVJ78_00005.
Step 3: Phenylpyruvate <=> L-Phenylalanine. L-Phenylalanine + 2-Oxoglutarate <=> Phenylpyruvate + L-Glutamate (R00694, EC 2.6.1.1, 2.6.1.9). Catalysed by aspartate aminotransferase: DVJ78_06590; histidinol-phosphate aminotransferase: DVJ78_02780, DVJ78_14035.

[Tyrosine biosynthesis, chorismate => HPP => tyrosine (module M00025, partly present)]
Step 1: Chorismate <=> Prephenate. Reaction R01715 (DVJ78_04725, aroQ), as in step 1 of module M00024.
Step 2: Prephenate <=> 3-(4-Hydroxyphenyl)pyruvate. Prephenate + NAD+ <=> 3-(4-Hydroxyphenyl)pyruvate + CO2 + NADH + H+ (R01728, EC 1.3.1.12). Catalysed by prephenate dehydrogenase: DVJ78_13855.
Step 3: 3-(4-Hydroxyphenyl)pyruvate <=> L-Tyrosine. L-Tyrosine + 2-Oxoglutarate <=> 3-(4-Hydroxyphenyl)pyruvate + L-Glutamate (R00734, EC 2.6.1.1, 2.6.1.9). Catalysed by aspartate aminotransferase: DVJ78_06590; histidinol-phosphate aminotransferase: DVJ78_02780, DVJ78_14035.

[Further reactions]
  L-Arogenate => L-Phenylalanine. L-Arogenate <=> L-Phenylalanine + H2O + CO2 (R00691, EC 4.2.1.51). Catalysed by prephenate dehydratase: DVJ78_00005.
  Indoleglycerol phosphate <=> Indole. Indoleglycerol phosphate <=> Indole + D-Glyceraldehyde 3-phosphate (R02340, EC 4.2.1.20). Catalysed by tryptophan synthase alpha chain: DVJ78_11610; tryptophan synthase beta chain: trpB.
  Indole => L-Tryptophan. L-Serine + Indole <=> L-Tryptophan + H2O (R00674, EC 4.2.1.20). Catalysed by tryptophan synthase alpha chain: DVJ78_11610; tryptophan synthase beta chain: trpB.
